L-tyrosine biosynthesis in Simiaoa sunii

Class: Amino-acid biosynthesis. Proteins placed by automatic annotation (unreviewed entries).

Sub-pathway: (4-hydroxyphenyl)pyruvate from prephenate (NAD(+) route)
Step 1 of 1: prephenate dehydrogenase (EC 1.3.1.12). Genes: H9Q77_07555 (A0A7G9FZC4)
  prephenate + NAD(+) = 3-(4-hydroxyphenyl)pyruvate + CO2 + NADH [RHEA:13869]
